# Flavobacterium johnsoniae G16

Carbohydrate-active enzymes of this genome, by CAZy family (locus or protein name [GenBank protein]).
Taxonomy ID: 986
Lineage: cellular organisms; Bacteria; Pseudomonadati; FCB group; Bacteroidota/Chlorobiota group; Bacteroidota; Flavobacteriia; Flavobacteriales; Flavobacteriaceae; Flavobacterium
Glycoside Hydrolases (GH) in 167 proteins; GlycosylTransferases (GT) in 75 proteins; Polysaccharide Lyases (PL) in 9 proteins; Carbohydrate Esterases (CE) in 17 proteins; Carbohydrate-Binding Modules (CBM) in 29 proteins

GH1
  NYQ10_21535 [WJS94666.1]
GH2
  NYQ10_18475 [WJS94077.1]
  NYQ10_17370 [WJS93858.1]
  NYQ10_20875 [WJS94539.1]
  NYQ10_00755 [WJS94996.1]
  NYQ10_17840 [WJS93952.1]
  NYQ10_20960 [WJS94556.1]
  NYQ10_18100 [WJS94003.1]
  NYQ10_21180 [WJS94598.1]
  NYQ10_03660 [WJS95553.1]
  NYQ10_18105 [WJS94004.1]
  NYQ10_17080 [WJS93800.1]
  NYQ10_17710 [WJS93926.1]
  NYQ10_13470 [WJS93099.1]
  NYQ10_21010 [WJS94565.1]
  NYQ10_13830 [WJS93170.1]
GH2+CBMnc
  NYQ10_17225 [WJS93829.1]
GH2+CBMnc+CBM97
  NYQ10_17715 [WJS93927.1]
GH3
  NYQ10_07375 [WJS96273.1]
  NYQ10_22065 (BglX) [WJS94767.1]
  NYQ10_10310 [WJS96827.1]
  NYQ10_17605 [WJS93905.1]
  NYQ10_13425 [WJS93090.1]
  NYQ10_10275 [WJS96820.1]
  NYQ10_03640 [WJS95549.1]
  NYQ10_17200 [WJS93824.1]
  NYQ10_12825 (BglX) [WJS92971.1]
  NYQ10_20980 [WJS94560.1]
GH5
  NYQ10_21985 [WJS94751.1]
  NYQ10_13820 [WJS93168.1]
  NYQ10_03635 [WJS95548.1]
  NYQ10_22045 [WJS94763.1]
GH10
  NYQ10_09880 [WJS96743.1]
  NYQ10_00770 [WJS94999.1]
GH10+CBM4
  NYQ10_09930 [WJS96753.1]
GH13
  NYQ10_12605 [WJS92927.1]
  NYQ10_06545 [WJS96110.1]
  NYQ10_09300 [WJS96639.1]
  NYQ10_06540 [WJS96109.1]
  NYQ10_05605 [WJS95929.1]
GH16
  NYQ10_20865 [WJS94537.1]
  NYQ10_20895 [WJS94543.1]
  NYQ10_21050 (fragment) [WJS94572.1]
  NYQ10_07360 [WJS96270.1]
  NYQ10_21045 [WJS94571.1]
  NYQ10_12830 (fragment) [WJS92972.1]
GH16+CBM99
  NYQ10_20905 [WJS94545.1]
GH18
  NYQ10_19990 [WJS94368.1]
  NYQ10_18875 [WJS94156.1]
GH20
  NYQ10_17625 [WJS93909.1]
  NYQ10_03120 [WJS95447.1]
  NYQ10_18865 [WJS94154.1]
GH23+CBM50+CBM50+CBM50
  NYQ10_04505 [WJS95716.1]
GH25
  NYQ10_01325 [WJS95105.1]
GH26
  NYQ10_14200 [WJS93242.1]
  NYQ10_09770 [WJS96727.1]
  NYQ10_22015 [WJS94757.1]
  NYQ10_22040 [WJS94762.1]
GH27
  NYQ10_21990 [WJS94752.1]
  NYQ10_17045 [WJS93793.1]
GH28
  NYQ10_18295 [WJS94041.1]
  NYQ10_17060 [WJS93796.1]
  NYQ10_18260 [WJS94034.1]
  NYQ10_17770 [WJS93938.1]
  NYQ10_17885 [WJS93961.1]
  NYQ10_17160 [WJS93816.1]
  NYQ10_17065 [WJS93797.1]
GH29
  NYQ10_17615 [WJS93907.1]
  NYQ10_17675 [WJS93919.1]
GH30
  NYQ10_07370 [WJS96272.1]
  NYQ10_21185 [WJS94599.1]
  NYQ10_07345 [WJS96267.1]
  NYQ10_07350 [WJS96268.1]
  NYQ10_21190 [WJS94600.1]
  NYQ10_07355 [WJS96269.1]
GH30+CBM13
  NYQ10_09055 [WJS96594.1]
GH31
  NYQ10_03655 [WJS95552.1]
  NYQ10_16960 [WJS93783.1]
GH32
  NYQ10_18530 [WJS94088.1]
  NYQ10_18535 [WJS94089.1]
GH33
  NYQ10_17730 [WJS93930.1]
  NYQ10_17590 [WJS93902.1]
GH35
  NYQ10_17620 [WJS93908.1]
  NYQ10_09935 [WJS96754.1]
GH39
  NYQ10_03645 [WJS95550.1]
GH43
  NYQ10_13835 [WJS93171.1]
  NYQ10_09890 [WJS96745.1]
  NYQ10_16090 [WJS93612.1]
  NYQ10_21490 [WJS94657.1]
  NYQ10_13845 [WJS93173.1]
  NYQ10_13850 [WJS93174.1]
  NYQ10_17765 [WJS93937.1]
  NYQ10_12835 [WJS92973.1]
  NYQ10_13825 [WJS93169.1]
GH43+CBM91
  NYQ10_14195 [WJS93241.1]
  NYQ10_18270 [WJS94036.1]
  NYQ10_17170 [WJS93818.1]
GH43+CBMnc
  NYQ10_17215 [WJS93827.1]
GH43+GH43
  NYQ10_17035 [WJS93791.1]
GH50
  NYQ10_00760 [WJS94997.1]
GH51
  NYQ10_17040 [WJS93792.1]
  NYQ10_17055 [WJS93795.1]
  NYQ10_05230 [WJS95858.1]
GH55
  NYQ10_00920 [WJS95027.1]
GH65
  NYQ10_06560 [WJS96113.1]
GH67
  NYQ10_09860 [WJS96740.1]
GH73+CBM50
  NYQ10_09095 [WJS96602.1]
GH76
  NYQ10_18440 [WJS94070.1]
  NYQ10_18480 [WJS94078.1]
GH78
  NYQ10_17855 [WJS93955.1]
  NYQ10_17735 [WJS93931.1]
  NYQ10_18450 [WJS94072.1]
  NYQ10_21155 [WJS94593.1]
  NYQ10_17755 [WJS93935.1]
GH86
  NYQ10_21035 [WJS94569.1]
GH88
  NYQ10_18095 [WJS94002.1]
  NYQ10_11635 [WJS92736.1]
GH89
  NYQ10_17130 [WJS93810.1]
GH92
  NYQ10_18460 [WJS94074.1]
  NYQ10_17610 [WJS93906.1]
  NYQ10_17115 [WJS93807.1]
  NYQ10_17110 [WJS93806.1]
  NYQ10_11355 [WJS97031.1]
  NYQ10_17655 [WJS93915.1]
  NYQ10_18470 [WJS94076.1]
GH95
  NYQ10_17745 [WJS93933.1]
  NYQ10_03625 [WJS95546.1]
  NYQ10_17050 [WJS93794.1]
GH97
  NYQ10_06555 [WJS96112.1]
  NYQ10_05600 [WJS97083.1]
  NYQ10_21175 [WJS94597.1]
  NYQ10_22050 [WJS94764.1]
  NYQ10_18455 [WJS94073.1]
  NYQ10_03650 [WJS95551.1]
  NYQ10_20375 [WJS94443.1]
GH99
  NYQ10_20380 [WJS94444.1]
GH105
  NYQ10_18275 [WJS94037.1]
  NYQ10_17165 [WJS93817.1]
  NYQ10_18280 [WJS94038.1]
GH106
  NYQ10_17835 [WJS93951.1]
GH109
  NYQ10_11465 [WJS97101.1]
GH115
  NYQ10_09875 [WJS96742.1]
GH117
  NYQ10_21005 [WJS94564.1]
  NYQ10_20870 [WJS94538.1]
GH125
  NYQ10_18465 [WJS94075.1]
GH127
  NYQ10_17815 [WJS93947.1]
  NYQ10_05235 [WJS95859.1]
GH128+CBM6
  NYQ10_18600 [WJS94102.1]
GH130
  NYQ10_08865 [WJS96558.1]
  NYQ10_12610 [WJS92928.1]
  NYQ10_22025 [WJS94759.1]
  NYQ10_17645 [WJS93913.1]
GH137
  NYQ10_17845 [WJS93953.1]
GH138
  NYQ10_17720 [WJS93928.1]
GH139
  NYQ10_17825 [WJS93949.1]
GH140
  NYQ10_17775 [WJS93939.1]
GH141
  NYQ10_17880 [WJS93960.1]
GH142
  NYQ10_17740 [WJS93932.1]
  NYQ10_17210 [WJS93826.1]
GH143
  NYQ10_17760 [WJS93936.1]
GH144
  NYQ10_12815 [WJS92969.1]
GH146
  NYQ10_17230 [WJS93830.1]
  NYQ10_17235 [WJS93831.1]
GH171
  NYQ10_10325 [WJS96830.1]
GHnc
  NYQ10_11975 [WJS92803.1]
GT2
  NYQ10_22215 [WJS94797.1]
  NYQ10_13090 [WJS93024.1]
  NYQ10_01640 [WJS95167.1]
  NYQ10_02100 [WJS95257.1]
  NYQ10_19165 [WJS94212.1]
  NYQ10_21515 [WJS94662.1]
  NYQ10_10950 [WJS96951.1]
  NYQ10_06455 [WJS96092.1]
  NYQ10_14000 [WJS93203.1]
  NYQ10_19210 [WJS94221.1]
  NYQ10_01370 [WJS95113.1]
  NYQ10_10945 [WJS96950.1]
  NYQ10_19155 [WJS94210.1]
  NYQ10_01480 [WJS95135.1]
  NYQ10_05015 [WJS95816.1]
  NYQ10_00560 [WJS94958.1]
  NYQ10_12265 [WJS92859.1]
  NYQ10_01490 [WJS95137.1]
  NYQ10_04790 [WJS95772.1]
  NYQ10_15930 [WJS93580.1]
  NYQ10_02675 [WJS95364.1]
  NYQ10_01385 [WJS95116.1]
  NYQ10_01485 [WJS95136.1]
  NYQ10_11500 [WJS97057.1]
  NYQ10_01455 [WJS95130.1]
GT4
  NYQ10_01360 [WJS95111.1]
  NYQ10_01445 [WJS95128.1]
  NYQ10_04270 [WJS95671.1]
  NYQ10_13780 [WJS93160.1]
  NYQ10_04810 [WJS95776.1]
  NYQ10_09580 [WJS96689.1]
  NYQ10_01595 [WJS95158.1]
  NYQ10_01000 [WJS95042.1]
  NYQ10_10935 [WJS96948.1]
  NYQ10_20300 [WJS94429.1]
  NYQ10_19195 [WJS94218.1]
  NYQ10_12245 (fragment) [WJS92855.1]
  NYQ10_19180 [WJS94215.1]
  NYQ10_19175 [WJS94214.1]
  NYQ10_04820 [WJS95778.1]
  NYQ10_01620 [WJS95163.1]
  NYQ10_19185 [WJS94216.1]
  NYQ10_04280 [WJS95673.1]
  NYQ10_01355 [WJS95110.1]
  NYQ10_01390 [WJS95117.1]
  NYQ10_18985 (BshA) [WJS94177.1]
  NYQ10_01520 (fragment) [WJS95143.1]
  NYQ10_12250 (fragment) [WJS92856.1]
  NYQ10_04800 [WJS95774.1]
GT5
  NYQ10_16975 [WJS93786.1]
  NYQ10_03870 (fragment) [WJS95593.1]
GT9
  NYQ10_08120 [WJS96417.1]
  NYQ10_04865 [WJS95787.1]
  NYQ10_12270 [WJS92860.1]
GT11
  NYQ10_01495 [WJS95138.1]
GT19
  NYQ10_06710 (LpxB) [WJS96142.1]
GT28
  NYQ10_08550 (MurG) [WJS96499.1]
GT30
  NYQ10_08185 [WJS96428.1]
GT51
  NYQ10_03895 [WJS95598.1]
  NYQ10_07180 (PbpC) [WJS96235.1]
  NYQ10_02885 (MtgA) [WJS95403.1]
  NYQ10_04165 [WJS95651.1]
GT119
  NYQ10_08545 [WJS96498.1]
  NYQ10_06820 (RodA) [WJS96163.1]
GTnc
  NYQ10_01465 [WJS95132.1]
  NYQ10_01450 [WJS95129.1]
  NYQ10_07255 [WJS96250.1]
  NYQ10_11730 [WJS92755.1]
  NYQ10_01470 [WJS95133.1]
  NYQ10_02610 [WJS95352.1]
  NYQ10_19200 [WJS94219.1]
  NYQ10_04275 [WJS95672.1]
  NYQ10_10930 [WJS96947.1]
  NYQ10_01460 [WJS95131.1]
  NYQ10_01020 [WJS95046.1]
PL1
  NYQ10_11845 [WJS92778.1]
  NYQ10_17785 [WJS93941.1]
  NYQ10_17795 [WJS93943.1]
  NYQ10_13265 [WJS93058.1]
  NYQ10_17820 [WJS93948.1]
PL1+CBM77
  NYQ10_05680 [WJS95944.1]
PL10+CE8
  NYQ10_18265 (PelA) [WJS94035.1]
PL29
  NYQ10_18075 [WJS93998.1]
CE4
  NYQ10_07665 [WJS96330.1]
  NYQ10_05050 [WJS95823.1]
CE8
  NYQ10_17810 [WJS93946.1]
  NYQ10_17155 [WJS93815.1]
CE9
  NYQ10_21405 (NagA) [WJS94641.1]
CE11
  NYQ10_16000 [WJS93594.1]
CE12
  NYQ10_17145 [WJS93813.1]
  NYQ10_18255 [WJS94033.1]
CE14
  NYQ10_19875 (Bshb1) [WJS94345.1]
CE19
  NYQ10_17750 [WJS93934.1]
CE20
  NYQ10_09940 [WJS96755.1]
  NYQ10_03630 [WJS95547.1]
  NYQ10_17830 [WJS93950.1]
  NYQ10_14360 [WJS93274.1]
  NYQ10_22070 [WJS94768.1]
CBM6+CE8+PL1
  NYQ10_17140 [WJS93812.1]
CBM16+CBM35+CBM13+CBM13
  NYQ10_17240 [WJS93832.1]
CBM48+GH13
  NYQ10_16965 (GlgB) [WJS93784.1]
CBM50
  NYQ10_18730 [WJS94127.1]
  NYQ10_01130 [WJS95068.1]
CBM50+CBM50+CBM50
  NYQ10_09330 [WJS96645.1]
CBM50+CBM50+CBM50+CBM50
  NYQ10_11450 [WJS97048.1]
  NYQ10_11455 [WJS97049.1]
CBM98
  NYQ10_20395 [WJS94447.1]
CBM98+CBM48+GH13
  NYQ10_06595 [WJS96120.1]
CBMnc
  NYQ10_09575 [WJS96688.1]
  NYQ10_17640 [WJS93912.1]